Organism: Beta vulgaris subsp. vulgaris
Source: MapMan bin assignment (MapMan store resource 534)

Genes assigned to this bin (1):
- bv7_179380_grse

MapMan bin: Solute transport > channels > mechanosensitive ion channel (Piezo)
Identifier: 24.3.17
Parent bin: Solute transport > channels
